A KEGG organism pathway
Organism: Bombiscardovia apis (Prokaryotes > Bacteria > Actinomycetota > Bombiscardovia)
Projected from a reference pathway through KEGG orthologs, so not all of it need apply to this organism.
Only part of this genome's gene assignments is listed here.

Reaction sequence 1:
1. Acetyl-CoA <=> Acetyl phosphate. Acetyl-CoA + Orthophosphate <=> CoA + Acetyl phosphate (R00230, EC 2.3.1.8). Catalysed by phosphate acetyltransferase: pta_1 (KIMH_06440), pta_2 (KIMH_06690).
2. Acetyl phosphate <=> Acetate. ATP + Acetate <=> ADP + Acetyl phosphate (R00315, EC 2.7.2.1). Catalysed by acetate kinase: ack_1 (KIMH_06430), ack_2 (KIMH_06680).

Name of this pathway: Taurine and hypotaurine metabolism - Bombiscardovia apis
KEGG pathway bapk00430
Class: Metabolism > Metabolism of other amino acids

Modules complete in this genome:
- Phosphate acetyltransferase-acetate kinase pathway, acetyl-CoA => acetate (M00579)
